Molybdopterin biosynthesis in Thioflavicoccus mobilis 8321

Genome GCF_000327045.1 (Gammaproteobacteria); 12 of 12 orthologous groups present.

- ModA, ABC-type molybdate transport system, periplasmic component (COG0725): THIMO_RS02940 (WP_015279606.1, 246 aa), THIMO_RS15120 (WP_015281990.1, 235 aa)
- ModB, ABC-type molybdate transport system, permease component (COG4149): THIMO_RS02945 (WP_015279607.1, 225 aa), THIMO_RS15115 (WP_015281989.1, 221 aa)
- ModC, ABC-type molybdate transport system, ATPase component (COG4148): THIMO_RS02950 (WP_015279608.1, 360 aa)
- MoaA, GTP 3',8-cyclase MoaA (COG2896; EC 4.1.99.22): THIMO_RS01705 (WP_015279371.1, 332 aa)
  GTP + AH2 + S-adenosyl-L-methionine = (8S)-3',8-cyclo-7,8-dihydroguanosine 5'-triphosphate + 5'-deoxyadenosine + L-methionine + A + H(+)
- MoaC, Molybdenum cofactor biosynthesis enzyme MoaC (COG0315; EC 4.6.1.17): THIMO_RS05740 (WP_015280143.1, 163 aa)
  (8S)-3',8-cyclo-7,8-dihydroguanosine 5'-triphosphate = cyclic pyranopterin phosphate + diphosphate
- MoaE, Molybdopterin synthase catalytic subunit MoaE (COG0314; EC 2.8.1.12): THIMO_RS15830 (WP_245538978.1, 163 aa)
  2 [molybdopterin-synthase sulfur-carrier protein]-C-terminal-Gly-aminoethanethioate + cyclic pyranopterin phosphate + H2O = molybdopterin + 2 [molybdopterin-synthase sulfur-carrier protein]-C-terminal Gly-Gly + 2 H(+)
- MoaD, Molybdopterin synthase sulfur carrier subunit MoaD (COG1977; EC 2.8.1.12): THIMO_RS08035 (WP_015280603.1, 85 aa)
  2 [molybdopterin-synthase sulfur-carrier protein]-C-terminal-Gly-aminoethanethioate + cyclic pyranopterin phosphate + H2O = molybdopterin + 2 [molybdopterin-synthase sulfur-carrier protein]-C-terminal Gly-Gly + 2 H(+)
- MobA, Molybdopterin-guanine dinucleotide biosynthesis protein A (COG0746; EC 2.7.7.77): THIMO_RS01980 (WP_015279428.1, 206 aa)
  Mo-molybdopterin + GTP + H(+) = Mo-molybdopterin guanine dinucleotide + diphosphate
- MobB, Molybdopterin-guanine dinucleotide biosynthesis adapter protein (COG1763): THIMO_RS07720 (WP_041604242.1, 181 aa)
- ThiF, Molybdopterin biosynthesis adenylyltransferase (COG0476; EC 2.7.7.80): THIMO_RS14855 (WP_015281938.1, 248 aa)
  [molybdopterin-synthase sulfur-carrier protein]-C-terminal Gly-Gly + ATP + H(+) = [molybdopterin-synthase sulfur-carrier protein]-C-terminal Gly-Gly-AMP + diphosphate
- MoeA, Molybdopterin Mo-transferase (COG0303; EC 2.10.1.1): THIMO_RS08030 (WP_015280602.1, 426 aa)
  adenylyl-molybdopterin + molybdate = Mo-molybdopterin + AMP + H(+)
- MoaB, Molybdopterin adenylyltransferase MoaB/MogA (COG0521; EC 2.7.7.75): THIMO_RS08025 (WP_015280601.1, 176 aa)
  molybdopterin + ATP + H(+) = adenylyl-molybdopterin + diphosphate
